Ligases: forming carbon-sulfur bonds (EC 6.2) in the metabolic network bigg_iYO844 of Bacillus subtilis (strain 168)

- O-succinylbenzoate-CoA ligase (SUCBZL): 2-succinylbenzoate + CoA + ATP => diphosphate + AMP + 2-succinylbenzoyl-CoA [cytoplasm]. Genes: menE. EC 6.2.1.26
- Fatty acid CoA ligase octadecenoate (FACOAL181): (9Z)-octadecenoyl-CoA + diphosphate + AMP <=> CoA + (9Z)-octadecenoate + ATP [cytoplasm]. Genes: lcfA or lcfB or yhfT or ldeI. EC 6.2.1.3
- Fatty acid CoA ligase octadecanoate (FACOAL180_2): diphosphate + AMP + Stearyl CoA n C180CoA <=> CoA + ATP + octadecanoate [cytoplasm]. Genes: lcfA or lcfB or yhfT or ldeI. EC 6.2.1.3
- Succinyl-CoA synthetase (ADP-forming) (SUCOAS): succinyl-CoA + ADP + phosphate <=> CoA + ATP + succinate [cytoplasm]. Genes: sucC and sucD. EC 6.2.1.5
- Acetyl-CoA synthase (propionate) (ACS2): propanoate + CoA + ATP => propanoyl-CoA + diphosphate + AMP [cytoplasm]. Genes: acsA. EC 6.2.1.1
- Acetyl-CoA synthetase (ACS): CoA + ATP + acetate => acetyl-CoA + diphosphate + AMP [cytoplasm]. Genes: acsA. EC 6.2.1.1
- Fatty acid CoA ligase tetradecanoate (FACOAL140): tetradecanoyl-CoA + diphosphate + AMP <=> CoA + ATP + tetradecanoate [cytoplasm]. Genes: lcfA or lcfB or yhfT or ldeI. EC 6.2.1.3
- Fatty acid CoA ligase hexadecanoate (FACOAL160): hexadecanoate + CoA + ATP <=> hexadecanoyl-CoA + diphosphate + AMP [cytoplasm]. Genes: lcfA or lcfB or yhfT or ldeI. EC 6.2.1.3
- Fatty acid CoA ligase hexadecenoate (FACOAL161): (9Z)-hexadecenoate + CoA + ATP <=> diphosphate + (9Z)-hexadecenoyl-CoA + AMP [cytoplasm]. Genes: lcfA or lcfB or yhfT or ldeI. EC 6.2.1.3
- 6-carboxyhexanoate-CoA ligase (CHCOAL): CoA + ATP + heptanedioate => diphosphate + AMP + 6-carboxyhexanoyl-CoA [cytoplasm]. Genes: bioW. EC 6.2.1.14
- 2,3-dihydroxybenzoate adenylate synthase (DHBS): ATP + H(+) + 2,3-dihydroxybenzoate => diphosphate + 2,3-dihydroxybenzoyl-5'-AMP [cytoplasm]. Genes: dhbE. EC 6.2.1.71
